Organism: Kalanchoe fedtschenkoi
Source: KfedtschenkoiCyc enzyme list, placed on PMN pathways by enzyme name (computationally predicted pathway/genome database)

Reaction steps:
1. D-glucopyranose 6-phosphate + NADP+ => 6-phospho D-glucono-1,5-lactone + NADPH + H+ (EC 1.1.1.49)
   enzyme: NADP+-dependent glucose-6-phosphate dehydrogenase, encoded by Kaladp0011s0948, Kaladp0088s0051, Kaladp0131s0033, Kaladp0040s0145, Kaladp0058s0316
2. 6-phospho D-glucono-1,5-lactone + H2O => H+ + D-gluconate 6-phosphate (EC 3.1.1.31)
   enzyme: 6-phosphogluconolactonase, encoded by Kaladp0043s0187, Kaladp0055s0294, Kaladp0017s0009, Kaladp0071s0049, Kaladp0061s0157, Kaladp0058s0399
3. D-gluconate 6-phosphate + NADP+ => D-ribulose 5-phosphate + CO2 + NADPH (EC 1.1.1.44)
   enzyme: 6-phosphogluconate dehydrogenase, decarboxylating, encoded by Kaladp0073s0053, Kaladp0088s0123, Kaladp0024s0169

Genes (14): Kaladp0011s0948, Kaladp0088s0051, Kaladp0131s0033, Kaladp0040s0145, Kaladp0058s0316, Kaladp0043s0187, Kaladp0055s0294, Kaladp0017s0009, Kaladp0071s0049, Kaladp0061s0157, Kaladp0058s0399, Kaladp0073s0053, Kaladp0088s0123, Kaladp0024s0169

The pathway described above is: pentose phosphate pathway (oxidative branch) I

Identifier: OXIDATIVEPENT-PWY
Pathway class: Pentose Phosphate Pathways
Part of: pentose phosphate pathway
Linked pathways: D-ribulose 5-phosphate -> pentose phosphate pathway (non-oxidative branch); D-gluconate 6-phosphate -> Entner-Doudoroff shunt
Evidence in the reference record: experimental

Summary (from the reference record of this pathway):
General Information: The pentose phosphate pathway is an alternative way of oxidizing glucose. This oxidation is coupled with NADPH synthesis. The pathway has two primary reaction sequences: the pentose phosphate pathway (oxidative branch) I and the pentose phosphate pathway (non-oxidative branch). In the former (the branch represented here), β-D-glucose 6-phosphate is oxidized to D-ribulose 5-phosphate; this step is the source of reducing equivalents for biosynthesis reactions in the shape of NADPH. The subsequent non-oxidative portion represents a series of transaldolase and transketolase reactions, in which D-ribulose 5-phosphate is converted into β-D-fructofuranose 6-phosphate and D-glyceraldehyde 3-phosphate. As a result this pathway is a source of reducing power and is also important for the conversion of hexoses to pentoses. This pathway is usually understood to be cytosolic. However, it was shown in spinach that the complete set of pentose phosphate pathway enzymes could be found in the chloroplasts of leaf cells, whereas only enzymes covering the first two steps of the pathway could be found in the cytosol [PMID 12228497].
